Pyridoxine 5'-phosphate biosynthesis in Aporhodopirellula rubra

Class: Cofactor biosynthesis. Proteins placed by automatic annotation (unreviewed entries).

Sub-pathway: pyridoxine 5'-phosphate from D-erythrose 4-phosphate
Step 3 of 5: phosphoserine transaminase (EC 2.6.1.52). Genes: serC (FHS27_004613, A0A7W5H880)
  4-(phosphooxy)-L-threonine + 2-oxoglutarate = (R)-3-hydroxy-2-oxo-4-phosphooxybutanoate + L-glutamate [RHEA:16573]
  O-phospho-L-serine + 2-oxoglutarate = 3-phosphooxypyruvate + L-glutamate [RHEA:14329]
Step 5 of 5: pyridoxine 5'-phosphate synthase (EC 2.6.99.2). Genes: pdxJ (FHS27_000528, A0A7W5DUG5)
  3-amino-2-oxopropyl phosphate + 1-deoxy-D-xylulose 5-phosphate = pyridoxine 5'-phosphate + phosphate + 2 H2O + H(+) [RHEA:15265]
